Removal of superoxide radicals

Organism: Oryza minuta
Source: Plant Reactome R-OMI-1119403

Inferred computationally, by protein orthology, from the curated rice pathway; names of forms and residue numbers follow that pathway's proteins.

Parent pathway: Reactive oxygen species (ROS) homeostasis

Steps (the source gives no order):

1. Superoxide dismutase cytosol
H+ + O2.- → O2 + H2O2
Compartment: cytosol
Enzyme or catalyst: Homologues of copper/zinc superoxide dismutase, superoxide dismutase copper chaperone activity
Where:
  O2.- = superoxide
  Homologues of copper/zinc superoxide dismutase = any of MiLcomp142851_c1_seq22, MiLcomp133280_c0_seq4, MiLcomp133792_c0_seq2, MiLcomp142851_c1_seq12, MiLcomp133280_c0_seq7, MiLcomp142851_c1_seq21, MiLcomp133280_c0_seq8, MiLcomp137616_c0_seq1, MiLcomp114916_c0_seq1, MiLcomp133280_c0_seq11, MiLcomp133280_c0_seq3, MiLcomp126570_c0_seq1, MiLcomp142851_c1_seq25, MiLcomp142851_c1_seq23, MiLcomp133280_c0_seq1, MiLcomp133280_c0_seq10, MiLcomp133792_c0_seq1, MiLcomp133280_c0_seq5, MiLcomp142851_c1_seq14
Follows, from another pathway: RBOHs generate superoxide from oxygen in plasma membrane (in Generation of superoxide radicals)

2. Superoxide dismutase mt
H+ + O2.- → O2 + H2O2
Compartment: mitochondrial matrix
Enzyme or catalyst: Homologues of superoxide dismutase [mitochondrion]
Where:
  Homologues of superoxide dismutase = any of MiLcomp72644_c0_seq1, MiLcomp1378284_c0_seq1, MiLcomp132857_c0_seq1
Follows, from another pathway: RBOHs generate superoxide from oxygen during respiration in the mitochondria (in Generation of superoxide radicals)

3. Superoxide dismutase plastid
2 H+ [plastid stroma] + O2.- [plastid stroma] → H2O2 [plastid stroma] + O2 [plastid]
Enzyme or catalyst: SOD/SODCC [plastid], superoxide dismutase activity (EC 1.15.1.1)
Where:
  SOD/SODCC = any of Homologues of superoxide dismutase, Homologues of copper/zinc superoxide dismutase
Follows, from another pathway: RBOH generate superoxide from oxygen in plastid (in Generation of superoxide radicals)
Leads on, in another pathway, to: Removal of superoxide radicals

Genes (40): MiLcomp114916_c0_seq1, MiLcomp126570_c0_seq1, MiLcomp132857_c0_seq1, MiLcomp133280_c0_seq1, MiLcomp133280_c0_seq10, MiLcomp133280_c0_seq11, MiLcomp133280_c0_seq3, MiLcomp133280_c0_seq4, MiLcomp133280_c0_seq5, MiLcomp133280_c0_seq7, MiLcomp133280_c0_seq8, MiLcomp133792_c0_seq1, MiLcomp133792_c0_seq2, MiLcomp137616_c0_seq1, MiLcomp137652_c0_seq1, MiLcomp1378284_c0_seq1, MiLcomp138882_c0_seq1, MiLcomp138882_c0_seq10, MiLcomp138882_c0_seq11, MiLcomp138882_c0_seq12, MiLcomp138882_c0_seq13, MiLcomp138882_c0_seq14, MiLcomp138882_c0_seq2, MiLcomp138882_c0_seq3, MiLcomp138882_c0_seq4, MiLcomp138882_c0_seq5, MiLcomp138882_c0_seq6, MiLcomp138882_c0_seq7, MiLcomp138882_c0_seq8, MiLcomp138882_c0_seq9, MiLcomp140220_c0_seq1, MiLcomp142851_c1_seq12, MiLcomp142851_c1_seq14, MiLcomp142851_c1_seq21, MiLcomp142851_c1_seq22, MiLcomp142851_c1_seq23, MiLcomp142851_c1_seq25, MiLcomp4587050_c0_seq1, MiLcomp72644_c0_seq1, MiLcomp80258_c0_seq1